Malonyl-CoA biosynthesis in Umbelopsis vinacea

Class: Lipid metabolism. Proteins placed by automatic annotation (unreviewed entries).

Sub-pathway: malonyl-CoA from acetyl-CoA
Step 1 of 1: biotin carboxylase (EC 6.3.4.14); acetyl-CoA carboxylase (EC 6.4.1.2). Genes: INT44_007724 (A0A8H7U823)
  N(6)-biotinyl-L-lysyl-[protein] + hydrogencarbonate + ATP = N(6)-carboxybiotinyl-L-lysyl-[protein] + ADP + phosphate + H(+) [RHEA:13501]
  hydrogencarbonate + acetyl-CoA + ATP = malonyl-CoA + ADP + phosphate + H(+) [RHEA:11308]
